Urea degradation in Sphingobacterium yanglingense

Class: Nitrogen metabolism. Proteins placed by automatic annotation (unreviewed entries).

Sub-pathway: CO(2) and NH(3) from urea (urease route)
Step 1 of 1: urease (EC 3.5.1.5). Genes: CLV99_2050 (A0A4R6WEA4), ureC (CLV99_2051, A0A4R6WJD1)
  urea + 2 H2O + H(+) = hydrogencarbonate + 2 NH4(+) [RHEA:20557]
